Gluconeogenesis in Actinomadura logoneensis

Class: Carbohydrate biosynthesis. Proteins placed by automatic annotation (unreviewed entries).

Member: phosphoenolpyruvate carboxykinase (GTP) (EC 4.1.1.32). Genes: pckG (DZF91_33630, A0A372JBT2)
  oxaloacetate + GTP = phosphoenolpyruvate + GDP + CO2 [RHEA:10388]
Member: fructose-bisphosphatase (EC 3.1.3.11). Genes: glpX (DZF91_09015, A0A372JPN6)
  beta-D-fructose 1,6-bisphosphate + H2O = beta-D-fructose 6-phosphate + phosphate [RHEA:11064]
Member: glucose-6-phosphate isomerase (EC 5.3.1.9). Genes: pgi (DZF91_35245, A0A372JAX3)
  alpha-D-glucose 6-phosphate = beta-D-fructose 6-phosphate [RHEA:11816]
Member: triose-phosphate isomerase (EC 5.3.1.1). Genes: tpiA (DZF91_32690, A0A372JBX1)
  D-glyceraldehyde 3-phosphate = dihydroxyacetone phosphate [RHEA:18585]
